# Teichoic acid biosynthesis - Paulownia witches'-broom phytoplasma
KEGG pathway pwp00552
Organism: Paulownia witches'-broom phytoplasma (Prokaryotes > Bacteria > Mycoplasmatota > Phytoplasma)
Projected from a reference pathway through KEGG orthologs, so not all of it need apply to this organism.
Class: Metabolism > Glycan biosynthesis and metabolism

Teichoic acids (TAs) are a class of cell surface glycopolymers found in the cell wall of Gram-positive bacteria. They are anionic polymers consisting of glycerol phosphate (GroP) or ribitol phosphate (RboP) repeat units linked by phosphodiester bonds. There are two types of teichoic acids: wall teichoic acid (WTA), which is attached to peptidoglycan by a disaccharide linkage unit, and lipoteichoic acid (LTA), which is attached to the plasma membrane by the Glc-DAG anchor. The repat units of both WTA and LTA may further be modified by glycosyl residues and/or D-alanine esters, generating structural variations.

Reactions
- UDP-D-glucose + 1,2-Diacyl-sn-glycerol => alpha-Glc-DAG. UDP-D-glucose + 1,2-Diacyl-sn-glycerol <=> UDP + alpha-Glc-DAG (R12902, EC 2.4.1.337). Catalysed by 1,2-diacylglycerol 3-alpha-glucosyltransferase: HGD80_03350.
